Organism: Zoogloea oleivorans. Proteins placed by automatic annotation (unreviewed entries).

Sub-pathway: N(1)-(5-phospho-D-ribosyl)glycinamide from 5-phospho-alpha-D-ribose 1-diphosphate
Step 1 of 2: amidophosphoribosyltransferase (EC 2.4.2.14). Genes: purF (ETQ85_08215, A0A6C2D1W6)
  5-phospho-beta-D-ribosylamine + L-glutamate + diphosphate = 5-phospho-alpha-D-ribose 1-diphosphate + L-glutamine + H2O [RHEA:14905]

Sub-pathway: N(2)-formyl-N(1)-(5-phospho-D-ribosyl)glycinamide from N(1)-(5-phospho-D-ribosyl)glycinamide (10-formyl THF route)
Step 1 of 1: phosphoribosylglycinamide formyltransferase 1 (EC 2.1.2.2). Genes: purN (ETQ85_12085, A0A6C2CSM0)
  N(1)-(5-phospho-beta-D-ribosyl)glycinamide + (6R)-10-formyltetrahydrofolate = N(2)-formyl-N(1)-(5-phospho-beta-D-ribosyl)glycinamide + (6S)-5,6,7,8-tetrahydrofolate + H(+) [RHEA:15053]

Sub-pathway: N(2)-formyl-N(1)-(5-phospho-D-ribosyl)glycinamide from N(1)-(5-phospho-D-ribosyl)glycinamide (formate route)
Step 1 of 1: phosphoribosylglycinamide formyltransferase 2 (EC 6.3.1.21). Genes: purT (ETQ85_01075, A0A6C2D8Y5)
  N(1)-(5-phospho-beta-D-ribosyl)glycinamide + formate + ATP = N(2)-formyl-N(1)-(5-phospho-beta-D-ribosyl)glycinamide + ADP + phosphate + H(+) [RHEA:24829]

Sub-pathway: 5-amino-1-(5-phospho-D-ribosyl)imidazole from N(2)-formyl-N(1)-(5-phospho-D-ribosyl)glycinamide
Step 1 of 2: phosphoribosylformylglycinamidine synthase (EC 6.3.5.3). Genes: purL (ETQ85_12940, A0A6C2CQ49)
  N(2)-formyl-N(1)-(5-phospho-beta-D-ribosyl)glycinamide + L-glutamine + ATP + H2O = 2-formamido-N(1)-(5-O-phospho-beta-D-ribosyl)acetamidine + L-glutamate + ADP + phosphate + H(+) [RHEA:17129]
Step 2 of 2: phosphoribosylformylglycinamidine cyclo-ligase (EC 6.3.3.1). Genes: purM (ETQ85_17215, A0A6C2CN62)
  2-formamido-N(1)-(5-O-phospho-beta-D-ribosyl)acetamidine + ATP = 5-amino-1-(5-phospho-beta-D-ribosyl)imidazole + ADP + phosphate + H(+) [RHEA:23032]

Sub-pathway: 5-amino-1-(5-phospho-D-ribosyl)imidazole-4-carboxylate from 5-amino-1-(5-phospho-D-ribosyl)imidazole (N5-CAIR route)
Step 1 of 2: 5-(carboxyamino)imidazole ribonucleotide synthase (EC 6.3.4.18). Genes: purK (ETQ85_00945, A0A6C2D8W3)
  5-amino-1-(5-phospho-beta-D-ribosyl)imidazole + hydrogencarbonate + ATP = 5-carboxyamino-1-(5-phospho-D-ribosyl)imidazole + ADP + phosphate + 2 H(+) [RHEA:19317]
Step 2 of 2: 5-(carboxyamino)imidazole ribonucleotide mutase (EC 5.4.99.18). Genes: purE (ETQ85_00940, A0A6C2D894)
  5-carboxyamino-1-(5-phospho-D-ribosyl)imidazole + H(+) = 5-amino-1-(5-phospho-D-ribosyl)imidazole-4-carboxylate [RHEA:13193]

Sub-pathway: 5-amino-1-(5-phospho-D-ribosyl)imidazole-4-carboxamide from 5-amino-1-(5-phospho-D-ribosyl)imidazole-4-carboxylate
Step 1 of 2: phosphoribosylaminoimidazolesuccinocarboxamide synthase (EC 6.3.2.6). Genes: purC (ETQ85_13480, A0A6C2CPF6)
  5-amino-1-(5-phospho-D-ribosyl)imidazole-4-carboxylate + L-aspartate + ATP = (2S)-2-[5-amino-1-(5-phospho-beta-D-ribosyl)imidazole-4-carboxamido]succinate + ADP + phosphate + 2 H(+) [RHEA:22628]
Step 2 of 2: adenylosuccinate lyase (EC 4.3.2.2). Genes: ETQ85_25685 (A0A6C2C5A4)
  N(6)-(1,2-dicarboxyethyl)-AMP = fumarate + AMP [RHEA:16853]
  (2S)-2-[5-amino-1-(5-phospho-beta-D-ribosyl)imidazole-4-carboxamido]succinate = 5-amino-1-(5-phospho-beta-D-ribosyl)imidazole-4-carboxamide + fumarate [RHEA:23920]

Sub-pathway: formate from 10-formyl-5,6,7,8-tetrahydrofolate
Step 1 of 1: formyltetrahydrofolate deformylase (EC 3.5.1.10). Genes: purU (ETQ85_09120, A0A6C2CZY9), purU (ETQ85_09150, A0A6C2D197), purU (ETQ85_02145, A0A6C2D641)
  (6R)-10-formyltetrahydrofolate + H2O = (6S)-5,6,7,8-tetrahydrofolate + formate + H(+) [RHEA:19833]

Pathway: IMP biosynthesis via de novo pathway (purine metabolism) in Zoogloea oleivorans.
